AGORA2 Helicobacter bilis WiWa: Folate metabolism
Organism: Helicobacter bilis WiWa
30 reactions and 28 genes.
Reactions are grouped by the subsystem they have in other AGORA2 strains.

reaction | equation | compartment | EC | gene rule | PMID
ADCS: 4-amino-4-deoxychorismate synthase | chorismate + L-glutamine => 4-amino-4-deoxychorismate + L-glutamate | cytoplasm | 2.6.1.85 | 1235804.3.1202_22.peg or 1235804.3.2030_21.peg or 1235804.3.2058_22.peg | -
ADCL: 4-aminobenzoate synthase | 4-amino-4-deoxychorismate => 4-Aminobenzoate + H+ + Pyruvate | cytoplasm | 4.1.3.38 | 1235804.3.1202_22.peg or 1235804.3.2058_22.peg | -
DHPS: dihydropteroate synthase | 2-Amino-4-hydroxy-6-hydroxymethyl-7,8-dihydropteridine + 4-Aminobenzoate => Dihydropteroate + H2O | cytoplasm | 2.5.1.15 | C826_RS11960 or C826_RS02800 or folP or aroA | -
DHFS: dihydrofolate synthase | ATP + Dihydropteroate + L-glutamate => ADP + 7,8-Dihydrofolate + H+ + phosphate | cytoplasm | 6.3.2.12 | 1235804.3.1134_11_19.peg | -
DHFOR2: dihydrofolate reductase | 7,8-Dihydrofolate + NADP+ <=> Folate + NADPH | cytoplasm | 1.5.1.3 | C826_RS02800 | -
DHFR: Dihydrofolate Reductase | 7,8-Dihydrofolate + H+ + NADPH <=> NADP+ + 5,6,7,8-Tetrahydrofolate | cytoplasm | 1.5.1.3 | 1235804.3.2554_13.peg or 1235804.3.2555_13.peg or 1235804.3.278_13.peg | -
5MTHFGLUNFT: 5-Formyltetrahydrofolate:L-glutamate N-formiminotransferase | 5-formyltetrahydrofolate(2-) + L-glutamate <=> H+ + N-Formyl-L-glutamate + 5,6,7,8-Tetrahydrofolate | cytoplasm | - | C826_RS05690 | -
FPGS_tm: TetrahydrofolateL-glutamate gamma-ligase (ADP-forming) | ATP + L-glutamate + 5,6,7,8-Tetrahydrofolate => ADP + H+ + phosphate + Tetrahydrofolyl-[Glu](2) | cytoplasm | 6.3.2.17 | 1235804.3.1134_11_19.peg | -
GLUFORT: Glutamate formiminotransferase (EC 2.1.2.5) @ Glutamate formyltransferase | 5-Formiminotetrahydrofolate + L-glutamate <=> N-Formimidoyl-L-glutamate + H+ + 5,6,7,8-Tetrahydrofolate | cytoplasm | 2.1.2.5 | C826_RS05690 | -
GLYCL: Glycine Cleavage System | Glycine + NAD+ + 5,6,7,8-Tetrahydrofolate => CO2 + 5,10-Methylenetetrahydrofolate + NADH + Ammonium | cytoplasm | 2.1.2.10 | C826_RS11470 or M1L96_RS03060 | -
METFR: methylenetetrahydrofolate reductase NADPH2 | 5-Methyltetrahydrofolate + NADP+ <=> 2 H+ + 5,10-Methylenetetrahydrofolate + NADPH | cytoplasm | 1.5.1.20 | C826_RS08650 | -
MTHFD: Methylenetetrahydrofolate Dehydrogenase (NADP) | 5,10-Methylenetetrahydrofolate + NADP+ <=> 5,10-Methenyltetrahydrofolate + NADPH | cytoplasm | 1.5.1.5 | C826_RS09530 and C826_RS09530 | -
FOMETR: aminomethyltransferase | 5-formyltetrahydrofolate(2-) + H+ <=> H2O + 5,10-Methenyltetrahydrofolate | cytoplasm | - | C826_RS11470 or M1L96_RS03060 | -
MTHFC: Methenyltetrahydrofolate Cyclohydrolase | H2O + 5,10-Methenyltetrahydrofolate <=> 10-Formyltetrahydrofolate + H+ | cytoplasm | 3.5.4.9 | C826_RS09530 and C826_RS09530 | -
FPGS7: Folylpolyglutamate Synthetase (10Fthf) | 10-Formyltetrahydrofolate + ATP + 4 L-glutamate => 10-formyltetrahydrofolate-[Glu](5) + ADP + 3 H2O + H+ + phosphate | cytoplasm | 6.3.2.17 | (C826_RS06035 or M1L96_RS05005) and C826_RS06035 | -
FTHFD: formyltetrahydrofolate deformylase | 10-Formyltetrahydrofolate + H2O => Formate + H+ + 5,6,7,8-Tetrahydrofolate | cytoplasm | 3.5.1.10 | purU or C826_RS06875 | -
FDHFL: Formate:dihydrofolate ligase (ADP-forming) | ATP + 7,8-Dihydrofolate + Formate <=> 10-Formyldihydrofolate + ADP + phosphate | cytoplasm | - | queC | -
THFHL: rxn03005 | N2-Formyl-N1-(5-phospho-D-ribosyl)glycinamide + 2 H+ + 5,6,7,8-Tetrahydrofolate <=> N1-(5-Phospho-D-ribosyl)glycinamide + H2O + 5,10-Methenyltetrahydrofolate | cytoplasm | - | M1L96_RS03060 or C826_RS11470 | -
FOLD3: dihydropteroate synthase | 2-Amino-4-hydroxy-6-hydroxymethyl-7,8-dihydropteridine diphosphate + 4-Aminobenzoate => Dihydropteroate + Diphosphate | cytoplasm | 2.5.1.15 | 1235804.3.2554_13.peg or 1235804.3.2555_13.peg or 1235804.3.278_13.peg | -
AKP1: alkaline phosphatase (Dihydroneopterin) | 7,8-dihydroneopterin 3-triphosphate(4-) + 3 H2O => Dihydroneopterin + 2 H+ + 3 phosphate | cytoplasm | 3.1.3.1 | C826_RS12155 | -
DHNPA: dihydroneopterin aldolase | Dihydroneopterin => 2-Amino-4-hydroxy-6-hydroxymethyl-7,8-dihydropteridine + glycolaldehyde | cytoplasm | 4.1.2.25 | 1235804.3.2584_7.peg | -
HPPK: 2-amino-4-hydroxy-6-hydroxymethyldihydropteridine diphosphokinase | 2-Amino-4-hydroxy-6-hydroxymethyl-7,8-dihydropteridine + ATP => 2-Amino-4-hydroxy-6-hydroxymethyl-7,8-dihydropteridine diphosphate + AMP + H+ | cytoplasm | 2.7.6.3 | 1235804.3.1435.peg | -
DAPMDH: Meso-diaminopimelate D-dehydrogenase | meso-2,6-Diaminoheptanedioate + H2O + NADP+ <=> H+ + L-2-Amino-6-oxopimelate + NADPH + Ammonium | cytoplasm | 1.4.1.16 | 1235804.3.646.peg | -
DNTPPA: Dihydroneopterin triphosphate pyrophosphatase | 7,8-dihydroneopterin 3-triphosphate(4-) + H2O => Dihydroneopterin monophosphate + H+ + Diphosphate | cytoplasm | 3.6.1.- | - | -
DNMPPA: Dihydroneopterin monophosphate dephosphorylase | Dihydroneopterin monophosphate + H2O => Dihydroneopterin + phosphate | cytoplasm | 3.6.1.- | - | -
FTHFCL: 5-Formethyltetrahydrofolate Cyclo-Ligase | 5-formyltetrahydrofolate(2-) + ATP => ADP + 5,10-Methenyltetrahydrofolate + phosphate | cytoplasm | 6.3.3.2 | M1L96_RS06305 or C826_RS02845 | -
r0120: GTP 7, 8-8, 9-Dihydrolase | GTP + H2O => Formamidopyrimidine nucleoside triphosphate | cytoplasm | 3.5.4.16 | C826_RS09615 | -
r0775: Formamidopyrimidine Nucleoside Triphosphate 7, 8-8, 9-Dihydrolase | Formamidopyrimidine nucleoside triphosphate + H2O => 2,5-Diaminopyrimidine nucleoside triphosphate + Formate + H+ | cytoplasm | 3.5.4.16 | C826_RS09615 | -
r0777: GTP 7, 8-8, 9-Dihydrolase | 2,5-Diaminopyrimidine nucleoside triphosphate => 2,5-Diamino-6-(5-triphosphoryl-3,4-trihydroxy-2-oxopentyl)- amino-4-oxopyrimidine | cytoplasm | 3.5.4.16 | C826_RS09615 | -
r0708: 2-Amino-4-Hydroxy-6- (Erythro-1, 2, 3-Trihydroxypropyl) Dihydropteridine Triphosphate 7, 8-8, 9-Dihydrolase | 7,8-dihydroneopterin 3-triphosphate(4-) + H2O => 2,5-Diamino-6-(5-triphosphoryl-3,4-trihydroxy-2-oxopentyl)- amino-4-oxopyrimidine | cytoplasm | 3.5.4.16 | C826_RS09615 | -